L-leucine biosynthesis in Leptospira kirschneri str. 200802841

Class: Amino-acid biosynthesis. Proteins placed by automatic annotation (unreviewed entries).

Sub-pathway: L-leucine from 3-methyl-2-oxobutanoate
Step 1 of 4: 2-isopropylmalate synthase (EC 2.3.3.13). Genes: leuA (LEP1GSC131_2400, A0A828Y820)
  3-methyl-2-oxobutanoate + acetyl-CoA + H2O = (2S)-2-isopropylmalate + CoA + H(+) [RHEA:21524]
Step 2 of 4: 3-isopropylmalate dehydratase (EC 4.2.1.33). Genes: leuC (LEP1GSC131_2301, A0A828XV69), leuD (LEP1GSC131_2302, A0A828Y6L4)
  (2R,3S)-3-isopropylmalate = (2S)-2-isopropylmalate [RHEA:32287]
Step 3 of 4: 3-isopropylmalate dehydrogenase (EC 1.1.1.85). Genes: leuB (LEP1GSC131_2354, A0A828Y051)
  (2R,3S)-3-isopropylmalate + NAD(+) = 4-methyl-2-oxopentanoate + CO2 + NADH [RHEA:32271]
Step 4 of 4: branched-chain-amino-acid transaminase (EC 2.6.1.42). Genes: ilvE (LEP1GSC131_3963, A0A828Y0R2)
  L-isoleucine + 2-oxoglutarate = (S)-3-methyl-2-oxopentanoate + L-glutamate [RHEA:24801]
  L-valine + 2-oxoglutarate = 3-methyl-2-oxobutanoate + L-glutamate [RHEA:24813]
  L-leucine + 2-oxoglutarate = 4-methyl-2-oxopentanoate + L-glutamate [RHEA:18321]
